DTMP biosynthesis via salvage pathway in Gemmobacter caeni

Class: Pyrimidine metabolism. Proteins placed by automatic annotation (unreviewed entries).

Sub-pathway: dTMP from thymine
Step 1 of 2: thymidine phosphorylase (EC 2.4.2.4); pyrimidine-nucleoside phosphorylase (EC 2.4.2.2). Genes: deoA (C8N34_106160, A0A2T6B1M3)
  thymidine + phosphate = 2-deoxy-alpha-D-ribose 1-phosphate + thymine [RHEA:16037]
